Apoptotic factor-mediated response

Organism: Canis familiaris
Source: Reactome R-CFA-111471

Inferred computationally, by protein orthology, from the curated human pathway; names of forms and residue numbers follow that pathway's proteins.

References, PMID: 15077149, 12042762

Part of: Intrinsic Pathway for Apoptosis
Child pathways:
- SMAC, XIAP-regulated apoptotic response
- Release of apoptotic factors from the mitochondria
- Cytochrome c-mediated apoptotic response

Members (sub-pathways included) (17): A0A8I3S1N2, APAF1, APIP, BAK1, BAX, BIRC4, CARD8, CASP3, CASP7, CASP9, CYCS, DIABLO, GSDMD, GSDME, MAPK1, MAPK3, SEPTIN4